Organism: Rhinopomastus cyanomelas. Proteins placed by automatic annotation (unreviewed entries).

Member. Genes: Inpp4b_0 (RHICYA_R00686, A0A7L1NFJ6)
  1D-myo-inositol 3,4-bisphosphate + H2O = 1D-myo-inositol 3-phosphate + phosphate [RHEA:43388]
Member. Genes: Inpp4a (RHICYA_R00112, A0A7L1NZ16)
  1D-myo-inositol 3,4-bisphosphate + H2O = 1D-myo-inositol 3-phosphate + phosphate [RHEA:43388]
  1D-myo-inositol 1,3,4-trisphosphate + H2O = 1D-myo-inositol 1,3-bisphosphate + phosphate [RHEA:43392]

Pathway: phosphatidylinositol signaling pathway (signal transduction) in Rhinopomastus cyanomelas.
